Malonyl-CoA biosynthesis in Sphingomonas pokkalii

Class: Lipid metabolism. Proteins placed by automatic annotation (unreviewed entries).

Sub-pathway: malonyl-CoA from acetyl-CoA
Step 1 of 1: biotin carboxylase (EC 6.3.4.14). Genes: accC (DD559_13580, A0A2U0SG05)
  N(6)-biotinyl-L-lysyl-[protein] + hydrogencarbonate + ATP = N(6)-carboxybiotinyl-L-lysyl-[protein] + ADP + phosphate + H(+) [RHEA:13501]
Step 1 of 1: acetyl-CoA carboxytransferase (EC 2.1.3.15). Genes: accA (DD559_08960, A0A2U0SDH1), accD (DD559_18450, A0A2U0SIA7)
  N(6)-carboxybiotinyl-L-lysyl-[protein] + acetyl-CoA = N(6)-biotinyl-L-lysyl-[protein] + malonyl-CoA [RHEA:54728]
